Caprolactam degradation - Algimonas porphyrae
KEGG pathway apop00930
Organism: Algimonas porphyrae (Prokaryotes > Bacteria > Alphaproteobacteria > Algimonas)
Projected from a reference pathway through KEGG orthologs, so not all of it need apply to this organism.
Only part of this genome's gene assignments is listed here.
Class: Metabolism > Xenobiotics biodegradation and metabolism

[Reactions]
  5-Carboxy-2-pentenoyl-CoA => (3S)-3-Hydroxyadipyl-CoA. 5-Carboxy-2-pentenoyl-CoA + H2O <=> (3S)-3-Hydroxyadipyl-CoA (R06942, EC 4.2.1.17). Catalysed by enoyl-CoA hydratase: AB6B39_15385.
